A KEGG organism pathway
Organism: Streptomyces spongiicola (Prokaryotes > Bacteria > Actinomycetota > Streptomyces)
Projected from a reference pathway through KEGG orthologs, so not all of it need apply to this organism.

## Reaction sequence 1
(1) Sulfate <=> Adenylyl sulfate. ATP + Sulfate <=> Diphosphate + Adenylyl sulfate (R00529, EC 2.7.7.4). Catalysed by sulfate adenylyltransferase subunit 1: DDQ41_26400; sulfate adenylyltransferase subunit 2: DDQ41_26405.
(2) Adenylyl sulfate => 3'-Phosphoadenylyl sulfate. ATP + Adenylyl sulfate <=> ADP + 3'-Phosphoadenylyl sulfate (R00509, EC 2.7.1.25). Catalysed by adenylylsulfate kinase: cysC (DDQ41_26410).
(3) 3'-Phosphoadenylyl sulfate => Sulfite. Thioredoxin + 3'-Phosphoadenylyl sulfate <=> Thioredoxin disulfide + Sulfite + Adenosine 3',5'-bisphosphate (R02021, EC 1.8.4.8). Catalysed by phosphoadenosine phosphosulfate reductase: DDQ41_26420.
(4) Sulfite <=> Hydrogen sulfide. Hydrogen sulfide + 6 Oxidized ferredoxin + 3 H2O <=> Sulfite + 6 Reduced ferredoxin + 6 H+ (R00859, EC 1.8.7.1). Catalysed by sulfite reductase (ferredoxin): DDQ41_26425.

## Further reactions
O-Acetyl-L-serine + Hydrogen sulfide => L-Cysteine. O-Acetyl-L-serine + Hydrogen sulfide <=> L-Cysteine + Acetate (R00897, EC 2.5.1.47). Catalysed by cysteine synthase: DDQ41_10030, DDQ41_19555.
Thiosulfate => Tetrathionate. 2 Thiosulfate + Decylubiquinone <=> Tetrathionate + Decylubiquinol (R07177, EC 1.8.5.2). Catalysed by thiosulfate dehydrogenase (quinone) large subunit: DDQ41_13095, DDQ41_21175.
O-Succinyl-L-homoserine + Hydrogen sulfide => Succinate + L-Homocysteine. O-Succinyl-L-homoserine + Hydrogen sulfide <=> L-Homocysteine + Succinate (R01288, EC 2.5.1.48). Catalysed by cystathionine gamma-synthase: DDQ41_21940.
Thiosulfate => Sulfite. Thiosulfate + Cyanide ion <=> Sulfite + Thiocyanate (R01931, EC 2.8.1.1). Catalysed by thiosulfate/3-mercaptopyruvate sulfurtransferase: DDQ41_14305, DDQ41_24610.

## Other genes on the map
DDQ41_26390: sulfate ABC transporter substrate-binding protein [K15553]
DDQ41_26380: sulfate ABC transporter permease [K15554]
DDQ41_26385: sulfate ABC transporter ATP-binding protein [K15555; EC 7.6.2.14]

The pathway described above: Sulfur metabolism - Streptomyces spongiicola
KEGG pathway sspo00920
Class: Metabolism > Energy metabolism

Sulfur is an essential element for life and the metabolism of organic sulfur compounds plays an important role in the global sulfur cycle. Sulfur occurs in various oxidation states ranging from +6 in sulfate to -2 in sulfide (H2S). Sulfate reduction can occur in both an energy consuming assimilatory pathway and an energy producing dissimilatory pathway. The assimilatory pathway, which is found in a wide range of organisms, produces reduced sulfur compounds for the biosynthesis of S-containing amino acids and does not lead to direct excretion of sulfide. In the dissimilatory pathway, which is restricted to obligatory anaerobic bacterial and archaeal lineages, sulfate (or sulfur) is the terminal electron acceptor of the respiratory chain producing large quantities of inorganic sulfide. Both pathways start from the activation of sulfate by reaction with ATP to form adenylyl sulfate (APS). In the assimilatory pathway APS is converted to 3'-phosphoadenylyl sulfate (PAPS) and then reduced to sulfite, and sulfite is further reduced to sulfide by the assimilatory sulfite reductase. In the dissimilatory pathway APS is directly reduced to sulfite, and sulfite is further reduced to sulfide by the dissimilatory sulfite reductase. The capacity for oxidation of sulfur is quite widespread among bacteria and archaea, comprising phototrophs and chemolithoautotrophs. The SOX (sulfur-oxidation) system is a well-known sulfur oxidation pathway and is found in both photosynthetic and non-photosynthetic sulfur-oxidizing bacteria. Green sulfur bacteria and purple sulfur bacteria carry out anoxygenic photosynthesis with reduced sulfur compounds such as sulfide and elemental sulfur, as well as thiosulfate (in some species with the SOX system), as the electron donor for photoautotrophic growth. In some chemolithoautotrophic sulfur oxidizers (such as Thiobacillus denitrificans), it has been suggested that dissimilatory sulfur reduction enzymes operate in the reverse direction, forming a sulfur oxidation pathway from sulfite to APS and then to sulfate.

## Modules complete in this genome
Assimilatory sulfate reduction, sulfate => H2S (M00176)
